Amino Acid Metabolism in Psychrobacter alimentarius PAMC 27889
Subsystem of EMBL GEMs Psychrobacter alimentarius PAMC 27889, a genome-scale metabolic model of Psychrobacter alimentarius PAMC 27889. It holds 3 reactions and 4 genes.
The model file names no subsystems; reactions are grouped by the subsystem or pathway that their identifiers have in BiGG, VMH, KEGG or MetaCyc, so a group may be only a fragment of its pathway.

1. Carboxyspermidine dehydrogenase, EC 1.5.1.43
   L-Aspartate 4-semialdehyde + H+ + NADPH + Putrescine → H2O + NADP+ + Carboxyspermidine  (cytosol)
   Genes: A3K91_RS07600

2. Carboxynorspermidine decarboxylase, EC 4.1.1.96
   H+ + Carboxyspermidine → CO2 + Spermidine  (cytosol)
   Genes: A3K91_RS07605

3. Ornithine transacetylase, EC 2.3.1.35
   N2-Acetyl-L-ornithine + L-Glutamate ⇌ N-Acetyl-L-glutamate + Ornithine  (cytosol)
   Genes: argJ or A3K91_RS10135